AGORA2 Acetobacterium wieringae DSM 1911: Aminosugar metabolism
Organism: Acetobacterium wieringae DSM 1911
9 reactions and 13 genes.

reaction | equation | compartment | EC | gene rule | PMID
Glutamine-Fructose-6-Phosphate Transaminase | D-Fructose 6-phosphate + L-glutamine → D-Glucosamine 6-phosphate + L-glutamate | cytosol | 2.6.1.16 | ACWI_RS02020 | -
UDP-N-Acetylglucosamine Diphosphorylase | N-Acetyl-D-glucosamine 1-phosphate + proton + UTP → Diphosphate + UDP-N-acetyl-alpha-D-glucosamine(2-) | cytosol | 2.7.7.23 | ACWI_RS00770 and ACWI_RS00770 | -
UDP-N-acetylglucosamine 2-epimerase | UDP-N-acetyl-alpha-D-glucosamine(2-) ⇌ UDP-N-acetyl-D-mannosamine | cytosol | 5.1.3.14 | ACWI_RS06330 or ACWI_RS06310 or ACWI_RS06160 or ACWI_RS13330 | -
beta-1,4-N-acetylmannosaminyltransferase | UDP-N-acetyl-D-mannosamine + Undecaprenyl diphospho N-acetyl-glucosamine ⇌ N-Acetyl-beta-D-mannosaminyl-1,4-N-acetyl-D- glucosaminyldiphosphoundecaprenol + proton + UDP | cytosol | 2.4.1.187 | - | -
UDP-N-acetyl-D-glucosamine 2-epimerase (Hydrolysis) | Water + UDP-N-acetyl-alpha-D-glucosamine(2-) ⇌ N-acetyl-D-mannosamine + proton + UDP | cytosol | 3.2.1.183, 5.1.3.14, 5.1.3.7 | ACWI_RS13330 or ACWI_RS06310 or ACWI_RS06330 or ACWI_RS06160 | -
N-acetylneuraminate synthase | N-acetyl-D-mannosamine + Water + Phosphoenolpyruvate → N-acetylneuraminate + hydrogenphosphate | cytosol | 2.5.1.56, 4.1.3.19 | ACWI_RS13325 | -
CMP Sialic Acid Synthase | N-acetylneuraminate + CTP → CMP-N-acetyl-beta-neuraminate(2-) + Diphosphate | cytosol | 2.7.7.43 | ACWI_RS13335 | -
UDP-N-Acetylglucosamine 4-Epimerase | UDP-N-acetyl-alpha-D-glucosamine(2-) ⇌ UDP-N-acetyl-D-galactosamine(2-) | cytosol | 5.1.3.7 | ACWI_RS06370 or ACWI_RS13310 or ACWI_RS06115 or ACWI_RS06290 | -
UDP-N-acetylglucosamine 1-carboxyvinyltransferase (EC 2.5.1.7) | Phosphoenolpyruvate + UDP-N-acetyl-alpha-D-glucosamine(2-) ⇌ hydrogenphosphate + UDP-N-acetyl-3-O-(1-carboxyvinyl)-D-glucosamine | cytosol | 2.5.1.7 | ACWI_RS04425 | -

Genes: ACWI_RS13325, ACWI_RS13335, ACWI_RS02020, ACWI_RS06330, ACWI_RS06310, ACWI_RS06160, ACWI_RS13330, ACWI_RS06370, ACWI_RS13310, ACWI_RS06115, ACWI_RS06290, ACWI_RS04425, ACWI_RS00770